Lipoic acid metabolism - Shinella sp. HZN7
KEGG pathway shz00785
Organism: Shinella sp. HZN7 (Prokaryotes > Bacteria > Alphaproteobacteria > Shinella)
Derived from the reference map by orthology, which does not show that the pathway is active here.
Class: Metabolism > Metabolism of cofactors and vitamins

## Pyruvate oxidation, pyruvate => acetyl-CoA (module M00307, complete in this genome)
1. Pyruvate + Thiamin diphosphate => 2-(alpha-Hydroxyethyl)thiamine diphosphate. Pyruvate + Thiamin diphosphate <=> 2-(alpha-Hydroxyethyl)thiamine diphosphate + CO2 (R00014, EC 1.2.4.1). Catalysed by pyruvate dehydrogenase E1 component subunit alpha: shn_09765; pyruvate dehydrogenase E1 component subunit beta: shn_09760.
2. 2-(alpha-Hydroxyethyl)thiamine diphosphate + Enzyme N6-(lipoyl)lysine <=> [Dihydrolipoyllysine-residue acetyltransferase] S-acetyldihydrolipoyllysine + Thiamin diphosphate (R03270, EC 1.2.4.1). Catalysed by pyruvate dehydrogenase E1 component subunit alpha: shn_09765; pyruvate dehydrogenase E1 component subunit beta: shn_09760.
3. [Dihydrolipoyllysine-residue acetyltransferase] S-acetyldihydrolipoyllysine => Acetyl-CoA + Enzyme N6-(dihydrolipoyl)lysine. Acetyl-CoA + Enzyme N6-(dihydrolipoyl)lysine <=> CoA + [Dihydrolipoyllysine-residue acetyltransferase] S-acetyldihydrolipoyllysine (R02569, EC 2.3.1.12). Catalysed by pyruvate dehydrogenase E2 component (dihydrolipoyllysine-residue acetyltransferase): shn_09755, shn_32920.
- Alternative to steps 1-3: Pyruvate => Acetyl-CoA. Pyruvate + CoA + NAD+ <=> Acetyl-CoA + CO2 + NADH + H+ (R00209, EC 1.2.1.104). Catalysed by pyruvate dehydrogenase E1 component subunit alpha: shn_09765; pyruvate dehydrogenase E1 component subunit beta: shn_09760; dihydrolipoyl dehydrogenase: shn_09735, shn_18595, shn_22410, shn_32685; pyruvate dehydrogenase E2 component (dihydrolipoyllysine-residue acetyltransferase): shn_09755, shn_32920.
4. Enzyme N6-(dihydrolipoyl)lysine <=> Enzyme N6-(lipoyl)lysine. Enzyme N6-(dihydrolipoyl)lysine + NAD+ <=> Enzyme N6-(lipoyl)lysine + NADH + H+ (R07618, EC 1.8.1.4). Catalysed by dihydrolipoyl dehydrogenase: shn_09735, shn_18595, shn_22410, shn_32685.

## Lipoic acid biosynthesis, plants and bacteria, octanoyl-ACP => dihydrolipoyl-E2/H (module M00881, complete in this genome)
1. Octanoyl-[acp] => [Lipoyl-carrier protein E2]-N6-octanoyl-L-lysine. Octanoyl-[acp] + Lipoyl-carrier protein E2 <=> [Lipoyl-carrier protein E2]-N6-octanoyl-L-lysine + Acyl-carrier protein (R12427, EC 2.3.1.181). Catalysed by lipoyl(octanoyl) transferase: shn_08965.
2. [Lipoyl-carrier protein E2]-N6-octanoyl-L-lysine => Enzyme N6-(dihydrolipoyl)lysine. [Lipoyl-carrier protein E2]-N6-octanoyl-L-lysine + [Fe-S] cluster scaffold protein carrying a [4Fe-4S]2+ cluster + 2 S-Adenosyl-L-methionine + 2 Reduced [2Fe-2S] ferredoxin + 8 H+ <=> Enzyme N6-(dihydrolipoyl)lysine + [Fe-S] cluster scaffold protein + 2 Hydrogen sulfide + 4 Fe2+ + 2 L-Methionine + 2 5'-Deoxyadenosine + 2 Oxidized [2Fe-2S] ferredoxin (R12423, EC 2.8.1.8). Catalysed by lipoyl synthase: shn_09730.
3. From the substrate of step 1: Octanoyl-[acp] => [Glycine cleavage system H]-N6-octanoyl-L-lysine. Octanoyl-[acp] + Glycine cleavage system H <=> [Glycine cleavage system H]-N6-octanoyl-L-lysine + Acyl-carrier protein (R12428, EC 2.3.1.181). Catalysed by lipoyl(octanoyl) transferase: shn_08965.
4. [Glycine cleavage system H]-N6-octanoyl-L-lysine => Dihydrolipoylprotein. [Glycine cleavage system H]-N6-octanoyl-L-lysine + [Fe-S] cluster scaffold protein carrying a [4Fe-4S]2+ cluster + 2 S-Adenosyl-L-methionine + 2 Reduced [2Fe-2S] ferredoxin + 8 H+ <=> Dihydrolipoylprotein + [Fe-S] cluster scaffold protein + 2 Hydrogen sulfide + 4 Fe2+ + 2 L-Methionine + 2 5'-Deoxyadenosine + 2 Oxidized [2Fe-2S] ferredoxin (R12424, EC 2.8.1.8). Catalysed by lipoyl synthase: shn_09730.

## Glycine cleavage system (module M00621, complete in this genome)
1. Glycine + Lipoylprotein <=> [Protein]-S8-aminomethyldihydrolipoyllysine + CO2 (R03425, EC 1.4.4.2). Catalysed by glycine cleavage system P protein (glycine dehydrogenase): shn_09060.
2. [Protein]-S8-aminomethyldihydrolipoyllysine + Tetrahydrofolate <=> Dihydrolipoylprotein + 5,10-Methylenetetrahydrofolate + Ammonia (R04125, EC 2.1.2.10). Catalysed by glycine cleavage system T protein (aminomethyltransferase): gcvT (shn_09050), shn_11250.
3. Dihydrolipoylprotein <=> Lipoylprotein. Dihydrolipoylprotein + NAD+ <=> Lipoylprotein + NADH + H+ (R03815, EC 1.8.1.4). Catalysed by dihydrolipoyl dehydrogenase: shn_09735, shn_18595, shn_22410, shn_32685.
4. From the substrate of step 2: Glycine + Tetrahydrofolate => Ammonia + 5,10-Methylenetetrahydrofolate. Glycine + Tetrahydrofolate + NAD+ <=> 5,10-Methylenetetrahydrofolate + Ammonia + CO2 + NADH + H+ (R01221, EC 1.4.1.27). Catalysed by glycine cleavage system P protein (glycine dehydrogenase): shn_09060; dihydrolipoyl dehydrogenase: shn_09735, shn_18595, shn_22410, shn_32685; glycine cleavage system T protein (aminomethyltransferase): gcvT, shn_11250; glycine cleavage system H protein: shn_09055.

## Further reactions
- 2-Oxoglutarate + Thiamin diphosphate => 3-Carboxy-1-hydroxypropyl-ThPP. 2-Oxoglutarate + Thiamin diphosphate <=> 3-Carboxy-1-hydroxypropyl-ThPP + CO2 (R00621, EC 1.2.4.2). Catalysed by 2-oxoglutarate dehydrogenase E1 component: shn_18625.
- 3-Carboxy-1-hydroxypropyl-ThPP + Enzyme N6-(lipoyl)lysine <=> [Dihydrolipoyllysine-residue succinyltransferase] S-succinyldihydrolipoyllysine + Thiamin diphosphate (R03316, EC 1.2.4.2). Catalysed by 2-oxoglutarate dehydrogenase E1 component: shn_18625.
- Links Thiamin diphosphate + 3-Methyl-2-oxobutanoic acid and 2-Methyl-1-hydroxypropyl-ThPP. 3-Methyl-2-oxobutanoic acid + Thiamin diphosphate <=> 2-Methyl-1-hydroxypropyl-ThPP + CO2 (R07599, EC 1.2.4.4). Catalysed by 2-oxoisovalerate dehydrogenase E1 component subunit alpha: shn_32700; 2-oxoisovalerate dehydrogenase E1 component subunit beta: shn_32695; 2-oxoisovalerate dehydrogenase E1 component: shn_32490.
- Links 2-Methyl-1-hydroxypropyl-ThPP + Enzyme N6-(lipoyl)lysine and Thiamin diphosphate + [Dihydrolipoyllysine-residue (2-methylpropanoyl)transferase] S-(2-methylpropanoyl)dihydrolipoyllysine. 2-Methyl-1-hydroxypropyl-ThPP + Enzyme N6-(lipoyl)lysine <=> [Dihydrolipoyllysine-residue (2-methylpropanoyl)transferase] S-(2-methylpropanoyl)dihydrolipoyllysine + Thiamin diphosphate (R07600, EC 1.2.4.4). Catalysed by 2-oxoisovalerate dehydrogenase E1 component subunit alpha: shn_32700; 2-oxoisovalerate dehydrogenase E1 component subunit beta: shn_32695; 2-oxoisovalerate dehydrogenase E1 component: shn_32490.
- Links Thiamin diphosphate + 4-Methyl-2-oxopentanoate and 3-Methyl-1-hydroxybutyl-ThPP. 4-Methyl-2-oxopentanoate + Thiamin diphosphate <=> 3-Methyl-1-hydroxybutyl-ThPP + CO2 (R07601, EC 1.2.4.4). Catalysed by 2-oxoisovalerate dehydrogenase E1 component subunit alpha: shn_32700; 2-oxoisovalerate dehydrogenase E1 component subunit beta: shn_32695; 2-oxoisovalerate dehydrogenase E1 component: shn_32490.
- Links 3-Methyl-1-hydroxybutyl-ThPP + Enzyme N6-(lipoyl)lysine and Thiamin diphosphate + [Dihydrolipoyllysine-residue (2-methylpropanoyl)transferase] S-(3-methylbutanoyl)dihydrolipoyllysine. 3-Methyl-1-hydroxybutyl-ThPP + Enzyme N6-(lipoyl)lysine <=> [Dihydrolipoyllysine-residue (2-methylpropanoyl)transferase] S-(3-methylbutanoyl)dihydrolipoyllysine + Thiamin diphosphate (R07602, EC 1.2.4.4). Catalysed by 2-oxoisovalerate dehydrogenase E1 component subunit alpha: shn_32700; 2-oxoisovalerate dehydrogenase E1 component subunit beta: shn_32695; 2-oxoisovalerate dehydrogenase E1 component: shn_32490.
- Links Thiamin diphosphate + (S)-3-Methyl-2-oxopentanoic acid and 2-Methyl-1-hydroxybutyl-ThPP. (S)-3-Methyl-2-oxopentanoic acid + Thiamin diphosphate <=> 2-Methyl-1-hydroxybutyl-ThPP + CO2 (R07603, EC 1.2.4.4). Catalysed by 2-oxoisovalerate dehydrogenase E1 component subunit alpha: shn_32700; 2-oxoisovalerate dehydrogenase E1 component subunit beta: shn_32695; 2-oxoisovalerate dehydrogenase E1 component: shn_32490.
- Links 2-Methyl-1-hydroxybutyl-ThPP + Enzyme N6-(lipoyl)lysine and Thiamin diphosphate + [Dihydrolipoyllysine-residue (2-methylpropanoyl)transferase] S-(2-methylbutanoyl)dihydrolipoyllysine. 2-Methyl-1-hydroxybutyl-ThPP + Enzyme N6-(lipoyl)lysine <=> [Dihydrolipoyllysine-residue (2-methylpropanoyl)transferase] S-(2-methylbutanoyl)dihydrolipoyllysine + Thiamin diphosphate (R07604, EC 1.2.4.4). Catalysed by 2-oxoisovalerate dehydrogenase E1 component subunit alpha: shn_32700; 2-oxoisovalerate dehydrogenase E1 component subunit beta: shn_32695; 2-oxoisovalerate dehydrogenase E1 component: shn_32490.
- [Dihydrolipoyllysine-residue succinyltransferase] S-glutaryldihydrolipoyllysine => Enzyme N6-(dihydrolipoyl)lysine + Glutaryl-CoA. Glutaryl-CoA + Enzyme N6-(dihydrolipoyl)lysine <=> CoA + [Dihydrolipoyllysine-residue succinyltransferase] S-glutaryldihydrolipoyllysine (R02571, EC 2.3.1.61). Catalysed by 2-oxoglutarate dehydrogenase E2 component (dihydrolipoamide succinyltransferase): shn_18620, shn_22405.
- [Dihydrolipoyllysine-residue succinyltransferase] S-succinyldihydrolipoyllysine => Succinyl-CoA + Enzyme N6-(dihydrolipoyl)lysine. Succinyl-CoA + Enzyme N6-(dihydrolipoyl)lysine <=> CoA + [Dihydrolipoyllysine-residue succinyltransferase] S-succinyldihydrolipoyllysine (R02570, EC 2.3.1.61). Catalysed by 2-oxoglutarate dehydrogenase E2 component (dihydrolipoamide succinyltransferase): shn_18620, shn_22405.

## Compounds on the reference map, across all species
CO2; Ammonia; Pyruvate; Acetyl-CoA; 2-Oxoglutarate; Glycine; Thiamin diphosphate; Succinyl-CoA; Tetrahydrofolate; 3-Methyl-2-oxobutanoic acid; 5,10-Methylenetetrahydrofolate; 4-Methyl-2-oxopentanoate; 2-Oxoadipate; Glutaryl-CoA; 2-Methylpropanoyl-CoA; (S)-3-Methyl-2-oxopentanoic acid; [Protein]-S8-aminomethyldihydrolipoyllysine; Octanoyl-CoA; Lipoylprotein; Dihydrolipoate; 3-Methylbutanoyl-CoA; Dihydrolipoylprotein; 2-(alpha-Hydroxyethyl)thiamine diphosphate; 3-Carboxy-1-hydroxypropyl-ThPP; Octanoyl-[acp]; [Dihydrolipoyllysine-residue succinyltransferase] S-glutaryldihydrolipoyllysine; Octanoic acid; Enzyme N6-(lipoyl)lysine; Enzyme N6-(dihydrolipoyl)lysine; 3-Methyl-1-hydroxybutyl-ThPP; [Dihydrolipoyllysine-residue (2-methylpropanoyl)transferase] S-(3-methylbutanoyl)dihydrolipoyllysine; 2-Methyl-1-hydroxypropyl-ThPP; [Dihydrolipoyllysine-residue (2-methylpropanoyl)transferase] S-(2-methylpropanoyl)dihydrolipoyllysine; 2-Methyl-1-hydroxybutyl-ThPP; [Dihydrolipoyllysine-residue (2-methylpropanoyl)transferase] S-(2-methylbutanoyl)dihydrolipoyllysine; (S)-2-Methylbutanoyl-CoA; Lipoyl-AMP; (R)-Lipoate; [Dihydrolipoyllysine-residue succinyltransferase] S-succinyldihydrolipoyllysine; [Dihydrolipoyllysine-residue acetyltransferase] S-acetyldihydrolipoyllysine; [Glycine cleavage system H]-N6-octanoyl-L-lysine; [Lipoyl-carrier protein E2]-N6-octanoyl-L-lysine; Dihydrolipoyl-AMP; 4-Carboxy-1-hydroxybutyryl-ThPP

## Modules complete in this genome
- Glycine cleavage system (M00621)
- Pyruvate oxidation, pyruvate => acetyl-CoA (M00307)
- Lipoic acid biosynthesis, plants and bacteria, octanoyl-ACP => dihydrolipoyl-E2/H (M00881)

## Related pathways
- Citrate cycle (TCA cycle); Fatty acid biosynthesis; Glycine, serine and threonine metabolism; Valine, leucine and isoleucine degradation; Lysine degradation; Pyruvate metabolism
